Organism: Mycobacterium nonchromogenicum. Proteins placed by automatic annotation (unreviewed entries).

Sub-pathway: 5-phospho-alpha-D-ribose 1-diphosphate from D-ribose 5-phosphate (route I)
Step 1 of 1: ribose-phosphate diphosphokinase (EC 2.7.6.1). Genes: prs (AWC18_00465, A0A1X1ZL85)
  D-ribose 5-phosphate + ATP = 5-phospho-alpha-D-ribose 1-diphosphate + AMP + H(+) [RHEA:15609]

Pathway: 5-phospho-alpha-D-ribose 1-diphosphate biosynthesis (metabolic intermediate biosynthesis) in Mycobacterium nonchromogenicum.
